One subsystem of EMBL GEMs Halobacillus kuroshimensis DSM 18393, a genome-scale metabolic model of Halobacillus kuroshimensis DSM 18393: 114 reactions and 39 genes.
The model file names no subsystems; reactions are grouped by the subsystem or pathway that their identifiers have in BiGG, VMH, KEGG or MetaCyc, so a group may be only a fragment of its pathway.

1. 2-Acyl-sn-glycero-3-phosphatidate (n-C12:0) transporter via facilitated diffusion (periplasm)
   2-dodecanoyl-sn-glycerol 3-phosphate [periplasm] -> 2-dodecanoyl-sn-glycerol 3-phosphate [cytosol]

2. 2-Acyl-sn-glycero-3-phosphatidate (n-C16:1) transporter via facilitated diffusion (periplasm)
   2-hexadec-9-enoyl-sn-glycerol 3-phosphate [periplasm] -> 2-hexadec-9-enoyl-sn-glycerol 3-phosphate [cytosol]

3. 2-Acyl-sn-glycero-3-phosphatidate (n-C18:1) transporter via facilitated diffusion (periplasm)
   2-octadec-11-enoyl-sn-glycerol 3-phosphate [periplasm] -> 2-octadec-11-enoyl-sn-glycerol 3-phosphate [cytosol]

4. 2-Acyl-sn-glycero-3-phosphoethanolamine (n-C12:0) transporter via facilitated diffusion (periplasm)
   2-Acyl-sn-glycero-3-phosphoethanolamine (n-C12:0) [periplasm] -> 2-Acyl-sn-glycero-3-phosphoethanolamine (n-C12:0) [cytosol]

5. 2-Acyl-sn-glycero-3-phosphoethanolamine (n-C14:0) transporter via facilitated diffusion (periplasm)
   2-Acyl-sn-glycero-3-phosphoethanolamine (n-C14:0) [periplasm] -> 2-Acyl-sn-glycero-3-phosphoethanolamine (n-C14:0) [cytosol]

6. 2-Acyl-sn-glycero-3-phosphoethanolamine (n-C14:1) transporter via facilitated diffusion (periplasm)
   2-Acyl-sn-glycero-3-phosphoethanolamine (n-C14:1) [periplasm] -> 2-Acyl-sn-glycero-3-phosphoethanolamine (n-C14:1) [cytosol]

7. 2-Acyl-sn-glycero-3-phosphoethanolamine (n-C16:0) transporter via facilitated diffusion (periplasm)
   2-Acyl-sn-glycero-3-phosphoethanolamine (n-C16:0) [periplasm] -> 2-Acyl-sn-glycero-3-phosphoethanolamine (n-C16:0) [cytosol]

8. 2-Acyl-sn-glycero-3-phosphoethanolamine (n-C16:1) transporter via facilitated diffusion (periplasm)
   2-Acyl-sn-glycero-3-phosphoethanolamine (n-C16:1) [periplasm] -> 2-Acyl-sn-glycero-3-phosphoethanolamine (n-C16:1) [cytosol]

9. 2-Acyl-sn-glycero-3-phosphoethanolamine (n-C18:0) transporter via facilitated diffusion (periplasm)
   2-Acyl-sn-glycero-3-phosphoethanolamine (n-C18:0) [periplasm] -> 2-Acyl-sn-glycero-3-phosphoethanolamine (n-C18:0) [cytosol]

10. 2-Acyl-sn-glycero-3-phosphoethanolamine (n-C18:1) transporter via facilitated diffusion (periplasm)
   2-Acyl-sn-glycero-3-phosphoethanolamine (n-C18:1) [periplasm] -> 2-Acyl-sn-glycero-3-phosphoethanolamine (n-C18:1) [cytosol]

11. 2-Acyl-sn-glycero-3-phosphoglycerol (n-C12:0) transporter via facilitated diffusion (periplasm)
   2-Acyl-sn-glycero-3-phosphoglycerol (n-C12:0) [periplasm] -> 2-Acyl-sn-glycero-3-phosphoglycerol (n-C12:0) [cytosol]

12. 2-Acyl-sn-glycero-3-phosphoglycerol (n-C14:0) transporter via facilitated diffusion (periplasm)
   2-Acyl-sn-glycero-3-phosphoglycerol (n-C14:0) [periplasm] -> 2-Acyl-sn-glycero-3-phosphoglycerol (n-C14:0) [cytosol]

13. 2-Acyl-sn-glycero-3-phosphoglycerol (n-C14:1) transporter via facilitated diffusion (periplasm)
   2-Acyl-sn-glycero-3-phosphoglycerol (n-C14:1) [periplasm] -> 2-Acyl-sn-glycero-3-phosphoglycerol (n-C14:1) [cytosol]

14. 2-Acyl-sn-glycero-3-phosphoglycerol (n-C16:0) transporter via facilitated diffusion (periplasm)
   2-Acyl-sn-glycero-3-phosphoglycerol (n-C16:0) [periplasm] -> 2-Acyl-sn-glycero-3-phosphoglycerol (n-C16:0) [cytosol]

15. 2-Acyl-sn-glycero-3-phosphoglycerol (n-C16:1) transporter via facilitated diffusion (periplasm)
   2-Acyl-sn-glycero-3-phosphoglycerol (n-C16:1) [periplasm] -> 2-Acyl-sn-glycero-3-phosphoglycerol (n-C16:1) [cytosol]

16. 2-Acyl-sn-glycero-3-phosphoglycerol (n-C18:0) transporter via facilitated diffusion (periplasm)
   2-Acyl-sn-glycero-3-phosphoglycerol (n-C18:0) [periplasm] -> 2-Acyl-sn-glycero-3-phosphoglycerol (n-C18:0) [cytosol]

17. 2-Acyl-sn-glycero-3-phosphoglycerol (n-C18:1) transporter via facilitated diffusion (periplasm)
   2-Acyl-sn-glycero-3-phosphoglycerol (n-C18:1) [periplasm] -> 2-Acyl-sn-glycero-3-phosphoglycerol (n-C18:1) [cytosol]

18. 2DHGLCNkt tpp
   H+ [periplasm] + 2-Dehydro-D-gluconate [periplasm] -> H+ [cytosol] + 2-Dehydro-D-gluconate [cytosol]

19. H+/Isovalerate symport (periplasm)
   H+ [periplasm] + 3-Methylbutanoic acid [periplasm] -> H+ [cytosol] + 3-Methylbutanoic acid [cytosol]
   Genes: WP_027954821.1

20. Na+/Isovalerate symport (periplasm)
   Sodium [periplasm] + 3-Methylbutanoic acid [periplasm] -> Sodium [cytosol] + 3-Methylbutanoic acid [cytosol]
   Genes: WP_027954821.1

21. 4 hydroxyphenylacetate transport in via proton symport periplasm
   H+ [periplasm] + 4-Hydroxyphenylacetate [periplasm] -> H+ [cytosol] + 4-Hydroxyphenylacetate [cytosol]
   Genes: WP_027953874.1

22. Acetate reversible transport via proton symport (periplasm)
   Acetate [periplasm] + H+ [periplasm] <-> Acetate [cytosol] + H+ [cytosol]
   Genes: WP_027954821.1

23. Na+/Acetate symport (periplasm)
   Acetate [periplasm] + Sodium [periplasm] <-> Acetate [cytosol] + Sodium [cytosol]
   Genes: WP_027954821.1

24. Adenine transport via proton symport (reversible) (periplasm)
   Adenine [periplasm] + H+ [periplasm] <-> Adenine [cytosol] + H+ [cytosol]
   Genes: WP_027954168.1 or WP_051254725.1

25. Adenosine transport in via proton symport (periplasm)
   Adenosine [periplasm] + H+ [periplasm] <-> Adenosine [cytosol] + H+ [cytosol]
   Genes: WP_027956613.1

26. D-alanyl-D-alanine (DalaDala) transport via ABC system (periplasm)
   ATP [cytosol] + H2O [cytosol] + D-Alanyl-D-alanine [periplasm] -> ADP [cytosol] + D-Alanyl-D-alanine [cytosol] + H+ [cytosol] + Phosphate [cytosol]
   Genes: WP_027953798.1 and WP_027953801.1 and WP_027953802.1 and WP_027955545.1 and WP_051254626.1

27. L-alanine transport in via proton symport (periplasm)
   L-Alanine [periplasm] + H+ [periplasm] -> L-Alanine [cytosol] + H+ [cytosol]
   Genes: WP_084163212.1

28. L-alanine transport in via sodium symport (periplasm)
   L-Alanine [periplasm] + Sodium [periplasm] -> L-Alanine [cytosol] + Sodium [cytosol]
   Genes: WP_027955917.1

29. L-arabinose transport via proton antiport (periplasm)
   L-Arabinose [cytosol] + H+ [periplasm] -> H+ [cytosol] + L-Arabinose [periplasm]
   Genes: WP_027954644.1

30. L-asparagine reversible transport via proton symport (periplasm)
   L-Asparagine [periplasm] + H+ [periplasm] <-> L-Asparagine [cytosol] + H+ [cytosol]
   Genes: WP_084163212.1

31. Butyrate transport via proton symport, reversible (periplasm)
   Butyrate (n-C4:0) [periplasm] + H+ [periplasm] <-> Butyrate (n-C4:0) [cytosol] + H+ [cytosol]
   Genes: WP_027954821.1

32. Butyrate transport via sodium symport (periplasm)
   Butyrate (n-C4:0) [periplasm] + Sodium [periplasm] -> Butyrate (n-C4:0) [cytosol] + Sodium [cytosol]
   Genes: WP_027954821.1

33. Benzaldehyde transport in via proton symport (periplasm)
   H+ [periplasm] + Benzaldehyde [periplasm] -> H+ [cytosol] + Benzaldehyde [cytosol]

34. L-Cysteinylglycine (Cys-Gly) transport via ABC system (periplasm)
   ATP [cytosol] + H2O [cytosol] + Cys-Gly [periplasm] -> ADP [cytosol] + Cys-Gly [cytosol] + H+ [cytosol] + Phosphate [cytosol]
   Genes: WP_027953798.1 and WP_027953801.1 and WP_027953802.1 and WP_027955545.1 and WP_051254626.1

35. L-carnitine outward transport (H+ antiport)
   L-Carnitine [periplasm] + H+ [periplasm] <-> L-Carnitine [cytosol] + H+ [cytosol]

36. Cytosine transport in via proton symport (periplasm)
   Cytosine [periplasm] + H+ [periplasm] -> Cytosine [cytosol] + H+ [cytosol]
   Genes: WP_027953705.1

37. Cytidine transport in via proton symport (periplasm)
   Cytidine [periplasm] + H+ [periplasm] <-> Cytidine [cytosol] + H+ [cytosol]
   Genes: WP_027956613.1

38. Deoxyadenosine transport in via proton symport (periplasm)
   Deoxyadenosine [periplasm] + H+ [periplasm] -> Deoxyadenosine [cytosol] + H+ [cytosol]
   Genes: WP_027956613.1

39. D-alanine transport in via proton symport (periplasm)
   D-Alanine [periplasm] + H+ [periplasm] -> D-Alanine [cytosol] + H+ [cytosol]
   Genes: WP_084163212.1

40. Deoxycytidine transport in via proton symport (periplasm)
   Deoxycytidine [periplasm] + H+ [periplasm] -> Deoxycytidine [cytosol] + H+ [cytosol]
   Genes: WP_027956613.1

41. Deoxyuridine transport in via proton symport (periplasm)
   Deoxyuridine [periplasm] + H+ [periplasm] -> Deoxyuridine [cytosol] + H+ [cytosol]
   Genes: WP_027956613.1

42. Iron(II) transport out via antiport (periplasm)
   Fe2+ [cytosol] + H+ [periplasm] + Potassium [periplasm] -> H+ [cytosol] + Potassium [cytosol] + Fe2+ [periplasm]

43. Formate transport via diffusion (cytoplasm to periplasm)
   Formate [cytosol] -> Formate [periplasm]

44. Oxalate:Formate antiporter (periplasm)
   Formate [cytosol] + Oxalate [periplasm] <-> Oxalate [cytosol] + Formate [periplasm]
   Genes: WP_027956097.1

45. Fumarate transport via proton symport (2 H) (periplasm)
   Fumarate [periplasm] + 2 H+ [periplasm] -> Fumarate [cytosol] + 2 H+ [cytosol]
   Genes: WP_027954535.1

46. D-gluconate transport via proton symport, reversible (periplasm)
   D-Gluconate [periplasm] + H+ [periplasm] <-> D-Gluconate [cytosol] + H+ [cytosol]
   Genes: WP_027954882.1 or WP_027955942.1

47. L-glutamate transport via proton symport, reversible (periplasm)
   L-Glutamate [periplasm] + H+ [periplasm] <-> L-Glutamate [cytosol] + H+ [cytosol]
   Genes: WP_027953910.1

48. Glycerol-3-phosphate : phosphate antiporter (periplasm)
   Phosphate [cytosol] + Glycerol 3-phosphate [periplasm] -> Glycerol 3-phosphate [cytosol] + Phosphate [periplasm]

49. Glycolate transport via proton symport, reversible (periplasm)
   Glycolate [periplasm] + H+ [periplasm] <-> Glycolate [cytosol] + H+ [cytosol]
   Genes: WP_027953953.1

50. Glycine transport in via proton symport (periplasm)
   Glycine [periplasm] + H+ [periplasm] -> Glycine [cytosol] + H+ [cytosol]
   Genes: WP_084163212.1

51. Glycine transport in via sodium symport (periplasm)
   Glycine [periplasm] + Sodium [periplasm] -> Glycine [cytosol] + Sodium [cytosol]
   Genes: WP_027955917.1

52. Guanine transport in via proton symport (periplasm)
   Guanine [periplasm] + H+ [periplasm] -> Guanine [cytosol] + H+ [cytosol]
   Genes: WP_051254725.1

53. Guanine transport via diffusion (periplasm)
   Guanine [periplasm] <-> Guanine [cytosol]
   Genes: WP_051254725.1

54. H2O transport via diffusion (periplasm)
   H2O [periplasm] <-> H2O [cytosol]
   Genes: none (spontaneous)

55. Hexanoate transport via proton symport, reversible (periplasm)
   H+ [periplasm] + Hexanoate (n-C6:0) [periplasm] <-> H+ [cytosol] + Hexanoate (n-C6:0) [cytosol]

56. L-histidine reversible transport via proton symport (periplasm)
   H+ [periplasm] + L-Histidine [periplasm] <-> H+ [cytosol] + L-Histidine [cytosol]
   Genes: WP_084163212.1

57. Na+/myo-inositol symporter (periplasm)
   Myo-Inositol [periplasm] + Sodium [periplasm] -> Myo-Inositol [cytosol] + Sodium [cytosol]
   Genes: WP_027954803.1

58. Lactose transport via proton aniport (periplasm)
   Lactose [cytosol] + H+ [periplasm] -> H+ [cytosol] + Lactose [periplasm]
   Genes: WP_027954644.1

59. D-Malate transport via proton symport (2 H) (periplasm)
   2 H+ [periplasm] + D-Malate [periplasm] -> 2 H+ [cytosol] + D-Malate [cytosol]
   Genes: WP_027954535.1

60. Malate transport via proton symport (2 H) (periplasm)
   2 H+ [periplasm] + L-Malate [periplasm] -> 2 H+ [cytosol] + L-Malate [cytosol]
   Genes: WP_027954535.1

61. 2-O-alpha-mannosyl-D-glycerate transport via PEP:Pyr PTS (periplasm)
   Phosphoenolpyruvate [cytosol] + 2(alpha-D-Mannosyl)-D-glycerate [periplasm] -> 2(alpha-D-Mannosyl-6-phosphate)-D-glycerate [cytosol] + Pyruvate [cytosol]

62. Pyruvate reversible transport via proton symport (periplasm)
   H+ [periplasm] + Pyruvate [periplasm] <-> H+ [cytosol] + Pyruvate [cytosol]
   Genes: WP_027954821.1

63. Melibiose transport in via antiport (periplasm)
   Melibiose [cytosol] + H+ [periplasm] -> H+ [cytosol] + Melibiose [periplasm]
   Genes: WP_027954644.1

64. S-methylmethionine permease (periplasm)
   H+ [periplasm] + S-Methyl-L-methionine [periplasm] -> H+ [cytosol] + S-Methyl-L-methionine [cytosol]
   Genes: WP_027954932.1

65. Phosphatidate transport via ABC system (n-C12:0, periplasm)
   ATP [cytosol] + H2O [cytosol] + 1,2-didodecanoyl-sn-glycerol 3-phosphate [cytosol] -> ADP [cytosol] + H+ [cytosol] + Phosphate [cytosol] + 1,2-didodecanoyl-sn-glycerol 3-phosphate [periplasm]
   Genes: WP_027954038.1 or WP_027956057.1

66. Phosphatidate transport via ABC system (n-C14:0, periplasm)
   ATP [cytosol] + H2O [cytosol] + 1,2-ditetradecanoyl-sn-glycerol 3-phosphate [cytosol] -> ADP [cytosol] + H+ [cytosol] + Phosphate [cytosol] + 1,2-ditetradecanoyl-sn-glycerol 3-phosphate [periplasm]
   Genes: WP_027954038.1 or WP_027956057.1

67. Phosphatidate transport via ABC system (n-C16:0, periplasm)
   ATP [cytosol] + H2O [cytosol] + 1,2-dihexadecanoyl-sn-glycerol 3-phosphate [cytosol] -> ADP [cytosol] + H+ [cytosol] + Phosphate [cytosol] + 1,2-dihexadecanoyl-sn-glycerol 3-phosphate [periplasm]
   Genes: WP_027954038.1 or WP_027956057.1

68. Phosphatidate transport via ABC system (n-C16:1, periplasm)
   ATP [cytosol] + H2O [cytosol] + 1,2-dihexadec-9-enoyl-sn-glycerol 3-phosphate [cytosol] -> ADP [cytosol] + H+ [cytosol] + Phosphate [cytosol] + 1,2-dihexadec-9-enoyl-sn-glycerol 3-phosphate [periplasm]
   Genes: WP_027954038.1 or WP_027956057.1

69. Phosphatidate transport via ABC system (n-C18:1, periplasm)
   ATP [cytosol] + H2O [cytosol] + 1,2-dioctadec-11-enoyl-sn-glycerol 3-phosphate [cytosol] -> ADP [cytosol] + H+ [cytosol] + Phosphate [cytosol] + 1,2-dioctadec-11-enoyl-sn-glycerol 3-phosphate [periplasm]
   Genes: WP_027954038.1 or WP_027956057.1

70. Phosphatidylethanolamine transport via ABC system (n-C12:0, periplasm)
   ATP [cytosol] + H2O [cytosol] + Phosphatidylethanolamine (didodecanoyl, n-C12:0) [cytosol] -> ADP [cytosol] + H+ [cytosol] + Phosphate [cytosol] + Phosphatidylethanolamine (didodecanoyl, n-C12:0) [periplasm]
   Genes: WP_027954038.1 or WP_027954785.1 or WP_027956057.1

71. Phosphatidylethanolamine transport via ABC system (n-C14:0, periplasm)
   ATP [cytosol] + H2O [cytosol] + Phosphatidylethanolamine (ditetradecanoyl, n-C14:0) [cytosol] -> ADP [cytosol] + H+ [cytosol] + Phosphate [cytosol] + Phosphatidylethanolamine (ditetradecanoyl, n-C14:0) [periplasm]
   Genes: WP_027954038.1 or WP_027956057.1

72. Phosphatidylethanolamine transport via ABC system (n-C14:1, periplasm)
   ATP [cytosol] + H2O [cytosol] + Phosphatidylethanolamine (ditetradec-7-enoyl, n-C14:1) [cytosol] -> ADP [cytosol] + H+ [cytosol] + Phosphate [cytosol] + Phosphatidylethanolamine (ditetradec-7-enoyl, n-C14:1) [periplasm]
   Genes: WP_027954038.1 or WP_027956057.1

73. Phosphatidylethanolamine transport via ABC system (n-C16:0, periplasm)
   ATP [cytosol] + H2O [cytosol] + Phosphatidylethanolamine (dihexadecanoyl, n-C16:0) [cytosol] -> ADP [cytosol] + H+ [cytosol] + Phosphate [cytosol] + Phosphatidylethanolamine (dihexadecanoyl, n-C16:0) [periplasm]
   Genes: WP_027954038.1 or WP_027954785.1 or WP_027956057.1

74. Phosphatidylethanolamine transport via ABC system (n-C16:1, periplasm)
   ATP [cytosol] + H2O [cytosol] + Phosphatidylethanolamine (dihexadec-9enoyl, n-C16:1) [cytosol] -> ADP [cytosol] + H+ [cytosol] + Phosphate [cytosol] + Phosphatidylethanolamine (dihexadec-9enoyl, n-C16:1) [periplasm]
   Genes: WP_027954038.1 or WP_027954785.1 or WP_027956057.1

75. Phosphatidylethanolamine transport via ABC system (n-C18:0, periplasm)
   ATP [cytosol] + H2O [cytosol] + Phosphatidylethanolamine (dioctadecanoyl, n-C18:0) [cytosol] -> ADP [cytosol] + H+ [cytosol] + Phosphate [cytosol] + Phosphatidylethanolamine (dioctadecanoyl, n-C18:0) [periplasm]
   Genes: WP_027954038.1 or WP_027954785.1 or WP_027956057.1

76. Phosphatidylethanolamine transport via ABC system (n-C18:1, periplasm)
   ATP [cytosol] + H2O [cytosol] + Phosphatidylethanolamine (dioctadec-11-enoyl, n-C18:1) [cytosol] -> ADP [cytosol] + H+ [cytosol] + Phosphate [cytosol] + Phosphatidylethanolamine (dioctadec-11-enoyl, n-C18:1) [periplasm]
   Genes: WP_027954038.1 or WP_027954785.1 or WP_027956057.1

77. Phosphatidylglycerol transport via ABC system (n-C12:0, periplasm)
   ATP [cytosol] + H2O [cytosol] + Phosphatidylglycerol (didodecanoyl, n-C12:0) [cytosol] -> ADP [cytosol] + H+ [cytosol] + Phosphate [cytosol] + Phosphatidylglycerol (didodecanoyl, n-C12:0) [periplasm]
   Genes: WP_027954038.1 or WP_027956057.1

78. Phosphatidylglycerol transport via ABC system (n-C14:0, periplasm)
   ATP [cytosol] + H2O [cytosol] + Phosphatidylglycerol (ditetradecanoyl, n-C14:0) [cytosol] -> ADP [cytosol] + H+ [cytosol] + Phosphate [cytosol] + Phosphatidylglycerol (ditetradecanoyl, n-C14:0) [periplasm]
   Genes: WP_027954038.1 or WP_027956057.1

79. Phosphatidylglycerol transport via ABC system (n-C14:1, periplasm)
   ATP [cytosol] + H2O [cytosol] + Phosphatidylglycerol (ditetradec-7-enoyl, n-C14:1) [cytosol] -> ADP [cytosol] + H+ [cytosol] + Phosphate [cytosol] + Phosphatidylglycerol (ditetradec-7-enoyl, n-C14:1) [periplasm]
   Genes: WP_027954038.1 or WP_027956057.1

80. Phosphatidylglycerol transport via ABC system (n-C16:0, periplasm)
   ATP [cytosol] + H2O [cytosol] + Phosphatidylglycerol (dihexadecanoyl, n-C16:0) [cytosol] -> ADP [cytosol] + H+ [cytosol] + Phosphate [cytosol] + Phosphatidylglycerol (dihexadecanoyl, n-C16:0) [periplasm]
   Genes: WP_027954038.1 or WP_027956057.1

81. Phosphatidylglycerol transport via ABC system (n-C16:1, periplasm)
   ATP [cytosol] + H2O [cytosol] + Phosphatidylglycerol (dihexadec-9-enoyl, n-C16:1) [cytosol] -> ADP [cytosol] + H+ [cytosol] + Phosphate [cytosol] + Phosphatidylglycerol (dihexadec-9-enoyl, n-C16:1) [periplasm]
   Genes: WP_027954038.1 or WP_027956057.1

82. Phosphatidylglycerol transport via ABC system (n-C18:0, periplasm)
   ATP [cytosol] + H2O [cytosol] + Phosphatidylglycerol (dioctadecanoyl, n-C18:0) [cytosol] -> ADP [cytosol] + H+ [cytosol] + Phosphate [cytosol] + Phosphatidylglycerol (dioctadecanoyl, n-C18:0) [periplasm]
   Genes: WP_027954038.1 or WP_027956057.1

83. Phosphatidylglycerol transport via ABC system (n-C18:1, periplasm)
   ATP [cytosol] + H2O [cytosol] + Phosphatidylglycerol (dioctadec-11-enoyl, n-C18:1) [cytosol] -> ADP [cytosol] + H+ [cytosol] + Phosphate [cytosol] + Phosphatidylglycerol (dioctadec-11-enoyl, n-C18:1) [periplasm]
   Genes: WP_027954038.1 or WP_027956057.1

84. Phosphatidylglycerophosphate transport via ABC system (n-C12:0, periplasm)
   ATP [cytosol] + H2O [cytosol] + Phosphatidylglycerophosphate (didodecanoyl, n-C12:0) [cytosol] -> ADP [cytosol] + H+ [cytosol] + Phosphate [cytosol] + Phosphatidylglycerophosphate (didodecanoyl, n-C12:0) [periplasm]
   Genes: WP_027954038.1 or WP_027954785.1 or WP_027956057.1

85. Phosphatidylglycerophosphate transport via ABC system (n-C14:0, periplasm)
   ATP [cytosol] + H2O [cytosol] + Phosphatidylglycerophosphate (ditetradecanoyl, n-C14:0) [cytosol] -> ADP [cytosol] + H+ [cytosol] + Phosphate [cytosol] + Phosphatidylglycerophosphate (ditetradecanoyl, n-C14:0) [periplasm]
   Genes: WP_027954038.1 or WP_027956057.1

86. Phosphatidylglycerophosphate transport via ABC system (n-C16:1, periplasm)
   ATP [cytosol] + H2O [cytosol] + Phosphatidylglycerophosphate (dihexadec-9-enoyl, n-C16:1) [cytosol] -> ADP [cytosol] + H+ [cytosol] + Phosphate [cytosol] + Phosphatidylglycerophosphate (dihexadec-9-enoyl, n-C16:1) [periplasm]
   Genes: WP_027954038.1 or WP_027954785.1 or WP_027956057.1

87. Phosphatidylglycerophosphate transport via ABC system (n-C18:0, periplasm)
   ATP [cytosol] + H2O [cytosol] + Phosphatidylglycerophosphate (dioctadecanoyl, n-C18:0) [cytosol] -> ADP [cytosol] + H+ [cytosol] + Phosphate [cytosol] + Phosphatidylglycerophosphate (dioctadecanoyl, n-C18:0) [periplasm]
   Genes: WP_027954038.1 or WP_027954785.1 or WP_027956057.1

88. Phosphatidylglycerophosphate transport via ABC system (n-C18:1, periplasm)
   ATP [cytosol] + H2O [cytosol] + Phosphatidylglycerophosphate (dioctadec-11-enoyl, n-C18:1) [cytosol] -> ADP [cytosol] + H+ [cytosol] + Phosphate [cytosol] + Phosphatidylglycerophosphate (dioctadec-11-enoyl, n-C18:1) [periplasm]
   Genes: WP_027954038.1 or WP_027954785.1 or WP_027956057.1

89. Protoheme transport via ABC system (periplasm), EC 3.6.3.41
   ATP [cytosol] + H2O [cytosol] + Protoheme [cytosol] -> ADP [cytosol] + H+ [cytosol] + Phosphate [cytosol] + Protoheme [periplasm]
   Genes: WP_027955284.1 and WP_027955290.1 and WP_035532109.1

90. Pantothenate sodium symporter (periplasm)
   Sodium [periplasm] + (R)-Pantothenate [periplasm] -> Sodium [cytosol] + (R)-Pantothenate [cytosol]
   Genes: WP_027953626.1

91. H+/Propionate symporter (periplasm)
   H+ [periplasm] + Propionate (n-C3:0) [periplasm] -> H+ [cytosol] + Propionate (n-C3:0) [cytosol]
   Genes: WP_027954821.1

92. Na+/Propionate symporter (periplasm)
   Sodium [periplasm] + Propionate (n-C3:0) [periplasm] -> Sodium [cytosol] + Propionate (n-C3:0) [cytosol]
   Genes: WP_027954821.1 or WP_027955737.1

93. L-Prolinylglycine (Pro-Gly) transport via ABC system (periplasm)
   ATP [cytosol] + H2O [cytosol] + L-Prolinylglycine [periplasm] -> ADP [cytosol] + H+ [cytosol] + Phosphate [cytosol] + L-Prolinylglycine [cytosol]
   Genes: WP_027953798.1 and WP_027953801.1 and WP_027953802.1 and WP_027955545.1 and WP_051254626.1

94. L-proline reversible transport via proton symport (periplasm)
   H+ [periplasm] + L-Proline [periplasm] <-> H+ [cytosol] + L-Proline [cytosol]

95. Na+/Proline-L symporter (periplasm)
   Sodium [periplasm] + L-Proline [periplasm] -> Sodium [cytosol] + L-Proline [cytosol]
   Genes: WP_027955737.1

96. Putrescine transport via ABC system (periplasm), EC 3.6.3.31
   ATP [cytosol] + H2O [cytosol] + Putrescine [periplasm] -> ADP [cytosol] + H+ [cytosol] + Phosphate [cytosol] + Putrescine [cytosol]
   Genes: WP_027956816.1

97. Pyruvate transport via sodium symport
   Sodium [periplasm] + Pyruvate [periplasm] -> Sodium [cytosol] + Pyruvate [cytosol]
   Genes: WP_027954821.1

98. D-ribose transport via ABC system (periplasm), EC 3.6.3.17
   ATP [cytosol] + H2O [cytosol] + D-Ribose [periplasm] -> ADP [cytosol] + H+ [cytosol] + Phosphate [cytosol] + D-Ribose [cytosol]
   Genes: WP_027954264.1

99. L-serine reversible transport via proton symport (periplasm)
   H+ [periplasm] + L-Serine [periplasm] <-> H+ [cytosol] + L-Serine [cytosol]

100. L-serine via sodium symport (periplasm)
   Sodium [periplasm] + L-Serine [periplasm] -> Sodium [cytosol] + L-Serine [cytosol]
   Genes: WP_027954535.1

101. Succinate transport via proton symport (2 H) (periplasm)
   2 H+ [periplasm] + Succinate [periplasm] -> 2 H+ [cytosol] + Succinate [cytosol]
   Genes: WP_027954535.1

102. Thymidine transport in via proton symport (periplasm)
   H+ [periplasm] + Thymidine [periplasm] <-> H+ [cytosol] + Thymidine [cytosol]
   Genes: WP_027956613.1

103. L-threonine  via sodium symport (periplasm)
   Sodium [periplasm] + L-Threonine [periplasm] -> Sodium [cytosol] + L-Threonine [cytosol]
   Genes: WP_027954535.1

104. L-tyrosine reversible transport via proton symport (periplasm)
   H+ [periplasm] + L-Tyrosine [periplasm] <-> H+ [cytosol] + L-Tyrosine [cytosol]
   Genes: WP_084163212.1

105. Uridine transport in via proton symport (periplasm)
   H+ [periplasm] + Uridine [periplasm] <-> H+ [cytosol] + Uridine [cytosol]
   Genes: WP_027956613.1

106. Xanthine transport in via proton symport (periplasm)
   H+ [periplasm] + Xanthine [periplasm] -> H+ [cytosol] + Xanthine [cytosol]
   Genes: WP_051254725.1

107. Xanthine reversible transport (periplasm)
   Xanthine [periplasm] <-> Xanthine [cytosol]

108. D-xylose transport in via proton symport (periplasm)
   H+ [periplasm] + D-Xylose [periplasm] -> H+ [cytosol] + D-Xylose [cytosol]
   Genes: WP_035532302.1

109. L-xylulose transport in via proton symport (periplasm)
   H+ [periplasm] + L-Xylulose [periplasm] -> H+ [cytosol] + L-Xylulose [cytosol]

110. Zinc transport out via antiport (periplasm)
   Zinc [cytosol] + H+ [periplasm] + Potassium [periplasm] -> H+ [cytosol] + Potassium [cytosol] + Zinc [periplasm]

111. L-cysteine uptake via ABC system (periplasm), EC 3.6.3.21
   ATP [cytosol] + H2O [cytosol] + L-Cysteine [periplasm] -> ADP [cytosol] + L-Cysteine [cytosol] + H+ [cytosol] + Phosphate [cytosol]
   Genes: WP_027953349.1 and WP_027955239.1 and WP_027956158.1

112. L-cysteine export via facilitated transport
   L-Cysteine [cytosol] -> L-Cysteine [periplasm]
   Genes: WP_027956003.1 or WP_027956882.1

113. D-arabinose transport via ABC system (periplasm)
   ATP [cytosol] + H2O [cytosol] + D Arabinose [periplasm] -> ADP [cytosol] + H+ [cytosol] + Phosphate [cytosol] + D Arabinose [cytosol]

114. D-arabinose transport via proton antiport (periplasm)
   H+ [periplasm] + D Arabinose [cytosol] -> H+ [cytosol] + D Arabinose [periplasm]
   Genes: WP_027953925.1 or WP_027954644.1

Genes: WP_027954821.1, WP_027953874.1, WP_027954168.1, WP_051254725.1, WP_027956613.1, WP_027953798.1, WP_027953801.1, WP_027953802.1, WP_027955545.1, WP_051254626.1, WP_084163212.1, WP_027955917.1, WP_027954644.1, WP_027953705.1, WP_027953349.1, WP_027955239.1, WP_027956158.1, WP_027956003.1, WP_027956882.1, WP_027953925.1, WP_027954535.1, WP_027954882.1, WP_027955942.1, WP_027953910.1, WP_027953953.1, WP_027954803.1, WP_027954932.1, WP_027956097.1, WP_027954038.1, WP_027956057.1, WP_027954785.1, WP_027955284.1, WP_027955290.1, WP_035532109.1, WP_027953626.1, WP_027955737.1, WP_027956816.1, WP_027954264.1, WP_035532302.1

Subsystem: Transport, Inner Membrane